Pathway: Aminobenzoate degradation - Methylococcus mesophilus
KEGG pathway mmeo00627
Organism: Methylococcus mesophilus (Prokaryotes > Bacteria > other Gammaproteobacteria > Methylococcus)
Genes are placed on KEGG's reference pathway by orthology. The organism may not use every step.
Class: Metabolism > Xenobiotics biodegradation and metabolism

[Reactions]
- Benzoyl phosphate => Benzoate. Benzoyl phosphate + H2O <=> Benzoate + Orthophosphate (R01421, EC 3.6.1.7). Catalysed by acylphosphatase: OOT43_07280.
- Phenol => 4-Hydroxybenzoate. 4-Hydroxybenzoate <=> Phenol + CO2 (R01238, EC 4.1.1.61). Catalysed by flavin prenyltransferase: OOT43_03785.
- Benzamide => Benzoate. Benzamide + H2O <=> Benzoate + Ammonia (R05590, EC 3.5.1.4). Catalysed by amidase: OOT43_17530.
